2259134.3 (emmamglass/PATHGENN): Glycerolipid metabolism
Organism: Sutterella megalosphaeroides
5 reactions and 9 genes.
The model file names no subsystems; reactions are grouped by the subsystem or pathway that their identifiers have in BiGG, VMH, KEGG or MetaCyc, so a group may be only a fragment of its pathway.
The model names genes by KEGG entries, such as sutt:SUTMEG_06100. These are probably homologs, not this organism's own genes.

reaction | equation | compartment | EC | gene rule | PMID
Glycerol:Nad+ 2-Oxidoreductase | NAD + Glycerol ⇌ Glycerone + NADH + H+ | cytosol | 1.1.1.6 | sutt:SUTMEG_06100 | -
ATP:glycerol 3-phosphotransferase | ATP + Glycerol ⇌ ADP + H+ + Glycerol-3-phosphate | cytosol | 2.7.1.30 | sutt:SUTMEG_03560 | -
Phosphatidylglycerol:Membrane-Derived-Oligosaccharide-D-Glucose Glycerophosphotransferase | Diglucosyl-diacylglycerol + Phosphatidylglycerol ⇌ Glycerophosphoglycoglycerolipid + 1,2-Diacyl-sn-glycerol | cytosol | 2.7.8.20 | laci:CW733_13415 or sgy:Sgly_0885 or tai:Taci_0369 | -
ATP:1,2-diacylglycerol 3-phosphotransferase | 1,2-Diacyl-sn-glycerol + ATP ⇌ ADP + H+ + 1,2-diacyl-sn-glycerol 3-phosphate | cytosol | 2.7.1.107 | apr:Apre_0330 or rbs:RHODOSMS8_01807 or sutt:SUTMEG_20480 | -
D-Glyceraldehyde:Nad+ Oxidoreductase | D-Glyceraldehyde + H2O + NAD → Glycerate + NADH + 2 H+ | cytosol | 1.2.1.3 | sutt:SUTMEG_12740 | -